Bisphenol degradation in Picrophilus torridus (strain ATCC 700027 / DSM 9790 / JCM 10055 / NBRC 100828)
Subsystem of Path2Models BMID000000141080, a genome-scale metabolic model of Picrophilus torridus (strain ATCC 700027 / DSM 9790 / JCM 10055 / NBRC 100828). It holds 2 reactions and 3 genes.
The model assigns no subsystems; reactions are grouped by the KEGG pathway of their KEGG reaction, so a group may be only a fragment of its pathway. Arrows are two-way because the pipeline did not curate directions.

1. R09105 (MNXR18600_i), EC 3.1.1.-
   H(+) + 4-hydroxybenzoate + hydroquinone <-> 4-Hydroxyphenyl-4-hydroxybenzoate + H2O  (intracellular)
   Genes: PTO1381

2. R06891 (MNXR16972_i), EC 1.1.1.-
   H(+) + NADH(2-) + 4'-hydroxyacetophenone <-> 4-(1-hydroxyethyl)phenol + NAD(+)  (intracellular)
   Genes: PTO0728 or PTO1159